Organism: Tripterygium wilfordii
Source: MapMan bin assignment (PLAZA 5.0)

Genes assigned to this bin (14):
TWI38G0196 TWI18G0249 TWI09G0268 TWI60G1050 TWI38G0091 TWI38G2033 TWI53G0685 TWI73G0481 TWI59G0703 TWI63G1522 TWI14G1035 TWI56G1058 TWI60G1531 TWI36G0755

MapMan bin: Solute transport > channels > calcium-permeable channel (OSCA)
Identifier: 24.3.7
Parent bin: Solute transport > channels
